Pathway: Ubiquinone and other terpenoid-quinone biosynthesis - Triticum aestivum (bread wheat)
KEGG pathway taes00130
Organism: Triticum aestivum (bread wheat) (Eukaryotes > Plants > Monocots > Grass family)
The steps and any description are KEGG's general ones. This genome's genes are matched to them by orthology.
Class: Metabolism > Metabolism of cofactors and vitamins

Ubiquinone (UQ), also called coenzyme Q, and plastoquinone (PQ) are electron carriers in oxidative phosphorylation and photosynthesis, respectively. The quinoid nucleus of ubiquinone is derived from the shikimate pathway; 4-hydroxybenzoate is directly formed from chorismate in bacteria, while it can be formed from either chorismate or tyrosine in yeast. The following biosynthesis of terpenoid moiety involves reactions of prenylation, decarboxylation, and three hydroxylations alternating with three methylations. The order of these reactions are somewhat different between bacteria and yeast. Phylloquinone (vitamin K1), menaquinone (vitamin K2), and tocopherol (vitamin E) are fat-soluble vitamins. Phylloquinone is a compound present in all photosynthetic plants serving as a cofactor for photosystem I-mediated electron transport. Menaquinone is an obligatory component of the electron-transfer pathway in bacteria.

## Tocopherol/tocotorienol biosynthesis, homogentisate + phytyl/geranylgeranyl-PP => tocopherol/tocotorienol (module M00112, complete in this genome)
1. Phytyl diphosphate + Homogentisate => 2-Methyl-6-phytylquinol. Phytyl diphosphate + Homogentisate <=> 2-Methyl-6-phytylquinol + Diphosphate + CO2 (R07500, EC 2.5.1.115). Catalysed by homogentisate phytyltransferase / homogentisate geranylgeranyltransferase: 123149361, 123165791, 123166512, 543094, 780685.
2. 2-Methyl-6-phytylquinol => 2,3-Dimethyl-5-phytylquinol. 2-Methyl-6-phytylquinol + S-Adenosyl-L-methionine <=> 2,3-Dimethyl-5-phytylquinol + S-Adenosyl-L-homocysteine (R07501, EC 2.1.1.295). Catalysed by MPBQ/MSBQ methyltransferase: 100415847, 123087377, 123090555, 123095599, 123102141, 123119319, 123127840, 123137605, 123144936.
3. 2,3-Dimethyl-5-phytylquinol <=> gamma-Tocopherol (R07502, EC 5.5.1.24). Catalysed by tocopherol cyclase: 123052679, 123128989, 123181719.
4. gamma-Tocopherol => alpha-Tocopherol. S-Adenosyl-L-methionine + gamma-Tocopherol <=> S-Adenosyl-L-homocysteine + alpha-Tocopherol (R07236, EC 2.1.1.95). Catalysed by tocopherol O-methyltransferase: 123128104, 123137891, 780621.
5. From the product of step 1: 2-Methyl-6-phytylquinol <=> delta-Tocopherol (R07503, EC 5.5.1.24). Catalysed by tocopherol cyclase: 123052679, 123128989, 123181719.
6. delta-Tocopherol => beta-Tocopherol. delta-Tocopherol + S-Adenosyl-L-methionine <=> beta-Tocopherol + S-Adenosyl-L-homocysteine (R07504, EC 2.1.1.95). Catalysed by tocopherol O-methyltransferase: 123128104, 123137891, 780621.
7. From the substrate of step 1: Geranylgeranyl diphosphate + Homogentisate => 6-Geranylgeranyl-2-methylbenzene-1,4-diol. Geranylgeranyl diphosphate + Homogentisate <=> Diphosphate + 6-Geranylgeranyl-2-methylbenzene-1,4-diol + CO2 (R10708, EC 2.5.1.116). Catalysed by homogentisate phytyltransferase / homogentisate geranylgeranyltransferase: 123149361, 123165791, 123166512, 543094, 780685.
8. 6-Geranylgeranyl-2-methylbenzene-1,4-diol => 6-Geranylgeranyl-2,3-dimethylbenzene-1,4-diol. S-Adenosyl-L-methionine + 6-Geranylgeranyl-2-methylbenzene-1,4-diol <=> S-Adenosyl-L-homocysteine + 6-Geranylgeranyl-2,3-dimethylbenzene-1,4-diol (R10710, EC 2.1.1.295). Catalysed by MPBQ/MSBQ methyltransferase: 100415847, 123087377, 123090555, 123095599, 123102141, 123119319, 123127840, 123137605, 123144936.
9. 6-Geranylgeranyl-2,3-dimethylbenzene-1,4-diol => gamma-Tocotrienol. gamma-Tocotrienol <=> 6-Geranylgeranyl-2,3-dimethylbenzene-1,4-diol (R10624, EC 5.5.1.24). Catalysed by tocopherol cyclase: 123052679, 123128989, 123181719.
10. gamma-Tocotrienol => alpha-Tocotrienol. S-Adenosyl-L-methionine + gamma-Tocotrienol <=> S-Adenosyl-L-homocysteine + alpha-Tocotrienol (R10491, EC 2.1.1.95). Catalysed by tocopherol O-methyltransferase: 123128104, 123137891, 780621.
11. From the product of step 7: 6-Geranylgeranyl-2-methylbenzene-1,4-diol => delta-Tocotrienol. delta-Tocotrienol <=> 6-Geranylgeranyl-2-methylbenzene-1,4-diol (R10623, EC 5.5.1.24). Catalysed by tocopherol cyclase: 123052679, 123128989, 123181719.
12. delta-Tocotrienol => beta-Tocotrienol. S-Adenosyl-L-methionine + delta-Tocotrienol <=> S-Adenosyl-L-homocysteine + beta-Tocotrienol (R10492, EC 2.1.1.95). Catalysed by tocopherol O-methyltransferase: 123128104, 123137891, 780621.

## Phylloquinone biosynthesis, chorismate (+ phytyl-PP) => phylloquinol (module M00932, complete in this genome)
1. Chorismate <=> Isochorismate (R01717, EC 5.4.4.2). Catalysed by menaquinone-specific isochorismate synthase: 123103578, 123111778, 123121341; isochorismate synthase / 2-succinyl-5-enolpyruvyl-6-hydroxy-3-cyclohexene-1-carboxylate synthase / 2-succinyl-6-hydroxy-2,4-cyclohexadiene-1-carboxylate synthase / o-succinylbenzoate synthase: 123127572, 123137052, 123144651.
2. Isochorismate => 2-Succinyl-5-enolpyruvyl-6-hydroxy-3-cyclohexene-1-carboxylate. Isochorismate + 2-Oxoglutarate <=> 2-Succinyl-5-enolpyruvyl-6-hydroxy-3-cyclohexene-1-carboxylate + CO2 (R08165, EC 2.2.1.9). Catalysed by isochorismate synthase / 2-succinyl-5-enolpyruvyl-6-hydroxy-3-cyclohexene-1-carboxylate synthase / 2-succinyl-6-hydroxy-2,4-cyclohexadiene-1-carboxylate synthase / o-succinylbenzoate synthase: 123127572, 123137052, 123144651.
3. 2-Succinyl-5-enolpyruvyl-6-hydroxy-3-cyclohexene-1-carboxylate => (1R,6R)-6-Hydroxy-2-succinylcyclohexa-2,4-diene-1-carboxylate. 2-Succinyl-5-enolpyruvyl-6-hydroxy-3-cyclohexene-1-carboxylate <=> (1R,6R)-6-Hydroxy-2-succinylcyclohexa-2,4-diene-1-carboxylate + Pyruvate (R08166, EC 4.2.99.20). Catalysed by isochorismate synthase / 2-succinyl-5-enolpyruvyl-6-hydroxy-3-cyclohexene-1-carboxylate synthase / 2-succinyl-6-hydroxy-2,4-cyclohexadiene-1-carboxylate synthase / o-succinylbenzoate synthase: 123127572, 123137052, 123144651.
4. (1R,6R)-6-Hydroxy-2-succinylcyclohexa-2,4-diene-1-carboxylate => 2-Succinylbenzoate. 2-Succinylbenzoate + H2O <=> (1R,6R)-6-Hydroxy-2-succinylcyclohexa-2,4-diene-1-carboxylate (R04031, EC 4.2.1.113). Catalysed by isochorismate synthase / 2-succinyl-5-enolpyruvyl-6-hydroxy-3-cyclohexene-1-carboxylate synthase / 2-succinyl-6-hydroxy-2,4-cyclohexadiene-1-carboxylate synthase / o-succinylbenzoate synthase: 123127572, 123137052, 123144651.
5. 2-Succinylbenzoate => 2-Succinylbenzoyl-CoA. ATP + 2-Succinylbenzoate + CoA <=> AMP + Diphosphate + 2-Succinylbenzoyl-CoA (R04030, EC 6.2.1.26). Catalysed by o-succinylbenzoate---CoA ligase: 123150942, 123162101, 123167290.
6. 2-Succinylbenzoyl-CoA <=> 1,4-Dihydroxy-2-naphthoyl-CoA. 2-Succinylbenzoyl-CoA <=> 1,4-Dihydroxy-2-naphthoyl-CoA + H2O (R07263, EC 4.1.3.36). Catalysed by naphthoate synthase: 123061656, 123070278, 123078727.
7. 1,4-Dihydroxy-2-naphthoyl-CoA => 1,4-Dihydroxy-2-naphthoate. 1,4-Dihydroxy-2-naphthoyl-CoA + H2O <=> 1,4-Dihydroxy-2-naphthoate + CoA (R07262, EC 3.1.2.28). Catalysed by 1,4-dihydroxy-2-naphthoyl-CoA hydrolase: 123060136, 123068611, 123077142, 123087233, 123087235, 123087805, 123094283, 123094284, 123096523, 123099407, 123099408, 123105615, 123106266, 123124847, 123158988, 123165528, 123180170.
8. 1,4-Dihydroxy-2-naphthoate => 2-Carboxy-1,4-naphthoquinone. Reaction R12254. No gene is listed for this step.
9. 2-Carboxy-1,4-naphthoquinone + Phytyl diphosphate => 2-Phytyl-1,4-naphthoquinone. Phytyl diphosphate + 2-Carboxy-1,4-naphthoquinone <=> 2-Phytyl-1,4-naphthoquinone + Diphosphate + CO2 (R12255, EC 2.5.1.130). Catalysed by 2-carboxy-1,4-naphthoquinone phytyltransferase: 123043710, 123066137, 123088098, 123093450, 123098729, 123168616.
10. 2-Phytyl-1,4-naphthoquinone => Demethylphylloquinol. 2-Phytyl-1,4-naphthoquinone + NADPH + H+ <=> Demethylphylloquinol + NADP+ (R11061, EC 1.6.5.12). Catalysed by demethylphylloquinone reductase: 123148304, 123161869, 123164500.
11. Demethylphylloquinol => Phylloquinol. Demethylphylloquinol + S-Adenosyl-L-methionine <=> Phylloquinol + S-Adenosyl-L-homocysteine (R04994, EC 2.1.1.329). Catalysed by demethylphylloquinol methyltransferase: 123045984, 123053859, 123189733, 123189751.

## Plastoquinone biosynthesis, homogentisate + solanesyl-PP => plastoquinol (module M00933, complete in this genome)
1. Homogentisate + all-trans-Nonaprenyl diphosphate => 2-Methyl-6-solanyl-1,4-benzoquinol. Homogentisate + all-trans-Nonaprenyl diphosphate <=> 2-Methyl-6-solanyl-1,4-benzoquinol + Diphosphate + CO2 (R08782, EC 2.5.1.117). Catalysed by homogentisate solanesyltransferase: 123065273, 123142883, 123182829.
2. 2-Methyl-6-solanyl-1,4-benzoquinol => Plastoquinol-9. S-Adenosyl-L-methionine + 2-Methyl-6-solanyl-1,4-benzoquinol <=> S-Adenosyl-L-homocysteine + Plastoquinol-9 (R10709, EC 2.1.1.295). Catalysed by MPBQ/MSBQ methyltransferase: 100415847, 123087377, 123090555, 123095599, 123102141, 123119319, 123127840, 123137605, 123144936.

## Ubiquinone biosynthesis, eukaryotes, 4-hydroxybenzoate + polyprenyl-PP => ubiquinone (module M00128, partly present)
1. 4-Hydroxybenzoate + all-trans-Polyprenyl diphosphate => 4-Hydroxy-3-polyprenylbenzoate. all-trans-Polyprenyl diphosphate + 4-Hydroxybenzoate <=> 4-Hydroxy-3-polyprenylbenzoate + Diphosphate (R05000, EC 2.5.1.39). Catalysed by 4-hydroxybenzoate polyprenyltransferase: 123117613, 123129153, 123135239, 123142252.
2. 4-Hydroxy-3-polyprenylbenzoate => 3,4-Dihydroxy-5-polyprenylbenzoate. 4-Hydroxy-3-polyprenylbenzoate + 2 Reduced [2Fe-2S] ferredoxin + Oxygen + 2 H+ <=> 3,4-Dihydroxy-5-polyprenylbenzoate + 2 Oxidized [2Fe-2S] ferredoxin + H2O (R08770, EC 1.14.15.45). Catalysed by 4-hydroxy-3-polyprenylbenzoate 5-hydroxylase / 2-methoxy-6-polyprenylphenol 4-hydroxylase: 123084128, 123087733, 123114196, 123123683.
3. 3,4-Dihydroxy-5-polyprenylbenzoate => 3-Methoxy-4-hydroxy-5-polyprenylbenzoate. 3,4-Dihydroxy-5-polyprenylbenzoate + S-Adenosyl-L-methionine <=> 3-Methoxy-4-hydroxy-5-polyprenylbenzoate + S-Adenosyl-L-homocysteine (R08771, EC 2.1.1.114). Catalysed by polyprenyldihydroxybenzoate methyltransferase / 3-demethylubiquinol 3-O-methyltransferase: 123151503, 123160250, 123165173.
4. 3-Methoxy-4-hydroxy-5-polyprenylbenzoate => 2-Polyprenyl-6-methoxyphenol. 3-Methoxy-4-hydroxy-5-polyprenylbenzoate <=> 2-Polyprenyl-6-methoxyphenol + CO2 (R08772, EC 4.1.1.130). Catalysed by 4-hydroxy-3-methoxy-5-polyprenylbenzoate decarboxylase: 123047355, 123055156, 123191007.
5. 2-Polyprenyl-6-methoxyphenol => 2-Methoxy-6-all-trans-polyprenyl-1,4-benzoquinol. 2-Polyprenyl-6-methoxyphenol + 2 Reduced [2Fe-2S] ferredoxin + Oxygen + 2 H+ <=> 2-Methoxy-6-all-trans-polyprenyl-1,4-benzoquinol + 2 Oxidized [2Fe-2S] ferredoxin + H2O (R13426, EC 1.14.15.46). Catalysed by 4-hydroxy-3-polyprenylbenzoate 5-hydroxylase / 2-methoxy-6-polyprenylphenol 4-hydroxylase: 123084128, 123087733, 123114196, 123123683.
6. 2-Methoxy-6-all-trans-polyprenyl-1,4-benzoquinol => 5-Methoxy-2-methyl-3-(all-trans-polyprenyl)benzene-1,4-diol. S-Adenosyl-L-methionine + 2-Methoxy-6-all-trans-polyprenyl-1,4-benzoquinol <=> S-Adenosyl-L-homocysteine + 5-Methoxy-2-methyl-3-(all-trans-polyprenyl)benzene-1,4-diol (R09737, EC 2.1.1.201). Catalysed by 2-methoxy-6-polyprenyl-1,4-benzoquinol methylase: 123047002, 123054837, 123190680.
7. 5-Methoxy-2-methyl-3-(all-trans-polyprenyl)benzene-1,4-diol <=> 2-Polyprenyl-3-methyl-6-methoxy-1,4-benzoquinone. Reaction R13456. No gene is listed for this step.
8. 2-Polyprenyl-3-methyl-6-methoxy-1,4-benzoquinone => 2-Polyprenyl-3-methyl-5-hydroxy-6-methoxy-1,4-benzoquinone. Reaction R13408. No gene is listed for this step.
9. 2-Polyprenyl-3-methyl-5-hydroxy-6-methoxy-1,4-benzoquinone <=> Ubiquinone. 2-Polyprenyl-3-methyl-5-hydroxy-6-methoxy-1,4-benzoquinone + S-Adenosyl-L-methionine <=> Ubiquinone + S-Adenosyl-L-homocysteine (R08781, EC 2.1.1.64). Catalysed by polyprenyldihydroxybenzoate methyltransferase / 3-demethylubiquinol 3-O-methyltransferase: 123151503, 123160250, 123165173.

## Further reactions
  Phylloquinone => Phylloquinol. Phylloquinone + NADH + H+ <=> Phylloquinol + NAD+ (R03816, EC 1.6.5.2). Catalysed by NAD(P)H dehydrogenase (quinone): 123041286, 123043477, 123043824, 123048813, 123049278, 123049279, 123051690, 123061454, 123062269, 123071027, 123079401, 123081838, 123094951, 123100024, 123105020, 123113309, 123119003, 123122824, 123138602, 123152487, 123153312, 123161194, 123161883, 123168358, 123169998, 123180873, 123182518, 123184820, 123184821, 123185340, 123185341, 123185342, 123185343.
  Menaquinone => Menaquinol. Menaquinone + H+ + NADH <=> Menaquinol + NAD+ (R02964, EC 1.6.5.2). Catalysed by NAD(P)H dehydrogenase (quinone): 123041286, 123043477, 123043824, 123048813, 123049278, 123049279, 123051690, 123061454, 123062269, 123071027, 123079401, 123081838, 123094951, 123100024, 123105020, 123113309, 123119003, 123122824, 123138602, 123152487, 123153312, 123161194, 123161883, 123168358, 123169998, 123180873, 123182518, 123184820, 123184821, 123185340, 123185341, 123185342, 123185343.
  L-Tyrosine => 3-(4-Hydroxyphenyl)pyruvate. L-Tyrosine + 2-Oxoglutarate <=> 3-(4-Hydroxyphenyl)pyruvate + L-Glutamate (R00734, EC 2.6.1.5). Catalysed by tyrosine aminotransferase: 123058708, 123085991, 123091579, 123091651, 123097263, 123109698, 123128624, 123132659, 123136751, 123138505, 123144236, 123145756, 123147760, 123162344, 123165172, 123167180.
  3-(4-Hydroxyphenyl)pyruvate => Homogentisate. 3-(4-Hydroxyphenyl)pyruvate + Oxygen <=> Homogentisate + CO2 (R02521, EC 1.13.11.27). Catalysed by 4-hydroxyphenylpyruvate dioxygenase: 123075985, 123132423, 123136502, 123166129, 780622.
  4-Coumarate => p-Coumaroyl-CoA. ATP + 4-Coumarate + CoA <=> AMP + Diphosphate + p-Coumaroyl-CoA (R01616, EC 6.2.1.12). Catalysed by 4-coumarate--CoA ligase: 123044016, 123045214, 123050793, 123051893, 123053047, 123062827, 123062828, 123063356, 123071672, 123072335, 123080020, 123080021, 123082271, 123084909, 123086869, 123086870, 123091109, 123091112, 123091620, 123093174, 123094476, 123096111, 123098443, 123099571, 123099572, 123117904, 123126311, 123128073, 123132517, 123136589, 123137862, 123144103, 123145165, 123149370, 123169286, 123181502, 123187773, 123188959.
  2-Hexaprenyl-3-methyl-5-hydroxy-6-methoxy-1,4-benzoquinone => Ubiquinone. 2-Hexaprenyl-3-methyl-5-hydroxy-6-methoxy-1,4-benzoquinone + S-Adenosyl-L-methionine <=> Ubiquinone-6 + S-Adenosyl-L-homocysteine (R02175, EC 2.1.1.64). Catalysed by polyprenyldihydroxybenzoate methyltransferase / 3-demethylubiquinol 3-O-methyltransferase: 123151503, 123160250, 123165173.
  trans-Cinnamate => 4-Coumarate. trans-Cinnamate + [Reduced NADPH---hemoprotein reductase] + Oxygen <=> 4-Coumarate + [Oxidized NADPH---hemoprotein reductase] + H2O (R02253, EC 1.14.14.91). Catalysed by trans-cinnamate 4-monooxygenase: 123040936, 123048956, 123053304, 123060617, 123062435, 123069147, 123071222, 123077675, 123079573, 123089637, 123099110, 123108467, 123148431, 123159216, 123166406, 123191571.
  S-Adenosyl-L-methionine + 3-Demethylubiquinone-9 <=> S-Adenosyl-L-homocysteine + Ubiquinone-9 (R07235, EC 2.1.1.64). Catalysed by polyprenyldihydroxybenzoate methyltransferase / 3-demethylubiquinol 3-O-methyltransferase: 123151503, 123160250, 123165173.
  2-Polyprenyl-6-methoxyphenol + Oxygen <=> 2-Polyprenyl-6-methoxy-1,4-benzoquinone + H2O (R08773, EC 1.14.13.-). Catalysed by 4-hydroxy-3-polyprenylbenzoate 5-hydroxylase / 2-methoxy-6-polyprenylphenol 4-hydroxylase: 123084128, 123087733, 123114196, 123123683.
  2-Polyprenyl-6-methoxy-1,4-benzoquinone + S-Adenosyl-L-methionine <=> 2-Polyprenyl-3-methyl-6-methoxy-1,4-benzoquinone + S-Adenosyl-L-homocysteine (R08774). Catalysed by 2-methoxy-6-polyprenyl-1,4-benzoquinol methylase: 123047002, 123054837, 123190680.

## Compounds on the reference map, across all species
L-Tyrosine; 4-Hydroxybenzoate; p-Coumaroyl-CoA; Chorismate; Geranyl diphosphate; Geranylgeranyl diphosphate; Ubiquinol; Ubiquinone; trans-Cinnamate; Homogentisate; 4-Coumarate; Menaquinone; Isochorismate; 3-(4-Hydroxyphenyl)pyruvate; Phylloquinone; alpha-Tocopherol; gamma-Tocopherol; 2-Succinylbenzoate; 4-Hydroxybenzoyl-CoA; 2-Succinylbenzoyl-CoA; Phylloquinol; 1,4-Dihydroxy-2-naphthoate; (R)-3-(4-Hydroxyphenyl)lactate; 4-(beta-D-Glucosyloxy)benzoate; all-trans-Nonaprenyl diphosphate; Phytyl diphosphate; 2-Polyprenylphenol; (1R,6R)-6-Hydroxy-2-succinylcyclohexa-2,4-diene-1-carboxylate; Menaquinol; all-trans-Polyprenyl diphosphate; 4-Hydroxy-3-polyprenylbenzoate; Vitamin K1 epoxide; Spirodilactone; Geranylhydroquinone; 2-Phytyl-1,4-naphthoquinone; delta-Tocopherol; beta-Tocopherol; alpha-Tocotrienol; beta-Tocotrienol; gamma-Tocotrienol; delta-Tocotrienol; 1,4-Dihydroxy-2-naphthoyl-CoA; 2-Methyl-6-phytylquinol; 2,3-Dimethyl-5-phytylquinol; 2-Succinyl-5-enolpyruvyl-6-hydroxy-3-cyclohexene-1-carboxylate; Plastoquinol-9; Futalosine; Dehypoxanthine futalosine; Cyclic dehypoxanthine futalosine; 1,4-Dihydroxy-6-naphthoate; Shikonin; 2-Polyprenyl-6-hydroxyphenol; 2-Polyprenyl-6-methoxyphenol; 3,4-Dihydroxy-5-polyprenylbenzoate; 3-Methoxy-4-hydroxy-5-polyprenylbenzoate; 2-Polyprenyl-3-methyl-6-methoxy-1,4-benzoquinone; 2-Polyprenyl-3-methyl-5-hydroxy-6-methoxy-1,4-benzoquinone; 2-Methyl-6-solanyl-1,4-benzoquinol; Geranyl-hydroxybenzoate; 3''-Hydroxy-geranylhydroquinone; Deoxyshikonin; Dihydroechinofuran; Dihydroshikonofuran; Demethylmenaquinol; 2-Methoxy-6-all-trans-polyprenyl-1,4-benzoquinol; 5-Methoxy-2-methyl-3-(all-trans-polyprenyl)benzene-1,4-diol; 2,3-Epoxymenaquinone; 6-Geranylgeranyl-2-methylbenzene-1,4-diol; 6-Geranylgeranyl-2,3-dimethylbenzene-1,4-diol; 3-[(1-Carboxyvinyl)oxy]benzoate; 6-Amino-6-deoxyfutalosine; Demethylphylloquinol; 3-Demethylubiquinol; 2-Carboxy-1,4-naphthoquinone

## Modules complete in this genome
  Tocopherol/tocotorienol biosynthesis, homogentisate + phytyl/geranylgeranyl-PP => tocopherol/tocotorienol (M00112)
  Phylloquinone biosynthesis, chorismate (+ phytyl-PP) => phylloquinol (M00932)
  Plastoquinone biosynthesis, homogentisate + solanesyl-PP => plastoquinol (M00933)

## Related pathways
  Oxidative phosphorylation; Phenylalanine, tyrosine and tryptophan biosynthesis; Terpenoid backbone biosynthesis; Phenylpropanoid biosynthesis
